Gallimonas_merdigallinarum_corn_gapFilled_adapted (ParkinsonLab/Chicken_microbiome): sucrose degradation II (sucrose synthase)
Organism: Candidatus Gallimonas merdigallinarum
9 reactions and 2 genes.

- Glucose-1-phosphate ⇌ D-glucose-6-phosphate in the cytosol. alpha-D-Glucose 1-phosphate 1,6-phosphomutase (EC 5.4.2.2, 2.7.5.1), encoded by k141_1047_3522_1918.
- D-glucose-6-phosphate ⇌ D-fructose-6-phosphate in the cytosol. D-glucose-6-phosphate aldose-ketose-isomerase (EC 5.3.1.9), encoded by k141_422_2248_965.
- beta-D-Glucose 6-phosphate ⇌ D-fructose-6-phosphate in the cytosol. beta-D-Glucose 6-phosphate ketol-isomerase (EC 5.3.1.9), encoded by k141_422_2248_965.
- D-glucose-6-phosphate ⇌ beta-D-Glucose 6-phosphate in the cytosol. alpha-D-Glucose 6-phosphate ketol-isomerase (EC 5.3.1.9), encoded by k141_422_2248_965.
- Glucose-1-phosphate ⇌ beta-D-Glucose 6-phosphate in the cytosol. alpha-D-glucose 1,6-phosphomutase (EC 5.4.2.2, 2.7.5.1), encoded by k141_1047_3522_1918.
- Ribose 1-phosphate ⇌ ribose-5-phosphate in the cytosol. D-Ribose 1,5-phosphomutase (EC 5.4.2.2, 2.7.5.1), encoded by k141_1047_3522_1918.
- alpha-D-Hexose 1-phosphate ⇌ alpha-D-Hexose 6-phosphate in the cytosol. alpha-D-Hexose 1-phosphate 1,6-phosphomutase (EC 5.4.2.2, 2.7.5.1), encoded by k141_1047_3522_1918.
- Ribose 1-phosphate ⇌ alpha-D-Ribose 5-phosphate in the cytosol. D-Ribose 1,5-phosphomutase (EC 5.4.2.2, 2.7.5.1), encoded by k141_1047_3522_1918.
- 6-O-phosphonato-alpha-D-glucopyranose ⇌ 6-O-phosphonato-beta-D-fructofuranose in the cytosol. alpha-D-Glucose 6-phosphate ketol-isomerase (EC 5.3.1.9), encoded by k141_422_2248_965.